# Protein biosynthesis > organelle machinery > plastidial ribosome > large ribosomal subunit proteome > component psRPL19

Organism: Setaria italica
Source: MapMan bin assignment (PLAZA 5.0)

Genes assigned to this bin (1):
- Seita.1G256000

Identifier: 17.7.2.1.17
Parent bin: Protein biosynthesis > organelle machinery > plastidial ribosome > large ribosomal subunit proteome
